One subsystem of AGORA2 Bifidobacterium animalis ERR2221385, a genome-scale metabolic model of Bifidobacterium animalis ERR2221385, version 2.01: 111 reactions and 10 genes.

reaction | equation | compartment | EC | gene rule | PMID
myristoyl-1-acylglycerol-3-phosphate O-acyltransferase | 1-tetradecanoyl-sn-glycerol 3-phosphate + Tetradecanoyl-CoA (n-C14:0CoA) => CoA + 1,2-ditetradecanoyl-sn-glycerol 3-phosphate | cytosol | 2.3.1.51 | ERR2221385.contigs.RAST.CDS.780 or ERR2221385.contigs.RAST.CDS.1069 | -
CDP-diacylglycerol synthetase (n-C14:0) | CTP + H+ + 1,2-ditetradecanoyl-sn-glycerol 3-phosphate => CDP-1,2-ditetradecanoylglycerol + Diphosphate | cytosol | 2.7.7.41 | ERR2221385.contigs.RAST.CDS.1394 | -
Phosphatidylglycerol synthase (n-C14:0) | CDP-1,2-ditetradecanoylglycerol + Glycerol 3-phosphate => CMP + H+ + Phosphatidylglycerophosphate (ditetradecanoyl, n-C14:0) | cytosol | 2.7.8.5 | ERR2221385.contigs.RAST.CDS.1377 or ERR2221385.contigs.RAST.CDS.1058 or ERR2221385.contigs.RAST.CDS.1347 | -
palmitoyl-1-acylglycerol-3-phosphate O-acyltransferase | 1-hexadecanoyl-sn-glycerol 3-phosphate + Palmitoyl-CoA (n-C16:0CoA) => CoA + 1,2-dihexadecanoyl-sn-glycerol 3-phosphate | cytosol | 2.3.1.51 | ERR2221385.contigs.RAST.CDS.1069 or ERR2221385.contigs.RAST.CDS.780 | -
CDP-diacylglycerol synthetase (n-C16:0) | CTP + H+ + 1,2-dihexadecanoyl-sn-glycerol 3-phosphate => CDP-1,2-dihexadecanoylglycerol + Diphosphate | cytosol | 2.7.7.41 | ERR2221385.contigs.RAST.CDS.1394 | -
Phosphatidylglycerol synthase (n-C16:0) | CDP-1,2-dihexadecanoylglycerol + Glycerol 3-phosphate => CMP + H+ + Phosphatidylglycerophosphate (dihexadecanoyl, n-C16:0) | cytosol | 2.7.8.5 | ERR2221385.contigs.RAST.CDS.1347 or ERR2221385.contigs.RAST.CDS.1058 or ERR2221385.contigs.RAST.CDS.1377 | -
anteisopentadecanoyl-1-acylglycerol-3-phosphate O-acyltransferase | 1-anteisopentadecanoyl-sn-glycerol 3-phosphate (12-methyl-tetradecanoyl, anteiso-C15) + fa4coa,Anteiso-C15:0 CoA Anteisopentadecanoyl-CoA => CoA + H+ + 1,2-dianteisopentadecanoyl-sn-glycerol 3-phosphate (12-methyl-tetradecanoyl, anteiso-C15) | cytosol | 2.3.1.51 | ERR2221385.contigs.RAST.CDS.1069 or ERR2221385.contigs.RAST.CDS.780 | -
anteisopentadecanoyl-phosphatidate cytidylyltransferase | CTP + H+ + 1,2-dianteisopentadecanoyl-sn-glycerol 3-phosphate (12-methyl-tetradecanoyl, anteiso-C15) => CDP-1,2-dianteisopentadecanoylglycerol (12-methyl-tetradecanoyl, anteiso-C15) + Diphosphate | cytosol | 2.7.7.41 | ERR2221385.contigs.RAST.CDS.1394 | -
anteisopentadecanoyl-CDPdiacylglycerolsn-glycerol-3-phosphate 3-phosphatidyltransferase | CDP-1,2-dianteisopentadecanoylglycerol (12-methyl-tetradecanoyl, anteiso-C15) + Glycerol 3-phosphate => CMP + H+ + Phosphatidylglycerophosphate (12-methyl-tetradecanoyl, anteiso-C15) | cytosol | 2.7.8.5 | ERR2221385.contigs.RAST.CDS.1058 or ERR2221385.contigs.RAST.CDS.1377 or ERR2221385.contigs.RAST.CDS.1347 | -
isotetradecanoyl-1-acylglycerol-3-phosphate O-acyltransferase | 1-isotetradecanoyl-sn-glycerol 3-phosphate (12-methyl-tridecanoyl, iso-C14) + fa1coa,Iso-C14:0 CoA Isotetradecanoyl-CoA => CoA + H+ + 1,2-diisotetradecanoyl-sn-glycerol 3-phosphate (12-methyl-tridecanoyl, iso-C14) | cytosol | 2.3.1.51 | ERR2221385.contigs.RAST.CDS.1069 or ERR2221385.contigs.RAST.CDS.780 | -
isotetradecanoyl-phosphatidate cytidylyltransferase | CTP + H+ + 1,2-diisotetradecanoyl-sn-glycerol 3-phosphate (12-methyl-tridecanoyl, iso-C14) => CDP-1,2-diisotetradecanoylglycerol (12-methyl-tridecanoyl, iso-C14) + Diphosphate | cytosol | 2.7.7.41 | ERR2221385.contigs.RAST.CDS.1394 | -
isotetradecanoyl-CDPdiacylglycerolsn-glycerol-3-phosphate 3-phosphatidyltransferase | CDP-1,2-diisotetradecanoylglycerol (12-methyl-tridecanoyl, iso-C14) + Glycerol 3-phosphate => CMP + H+ + Phosphatidylglycerophosphate (12-methyltridecanoyl, iso-C14) | cytosol | 2.7.8.5 | ERR2221385.contigs.RAST.CDS.1347 or ERR2221385.contigs.RAST.CDS.1058 or ERR2221385.contigs.RAST.CDS.1377 | -
isopentadecanoyl-1-acylglycerol-3-phosphate O-acyltransferase | 1-isopentadecanoyl-sn-glycerol 3-phosphate (13-methyl-tetradecanoyl, iso-C15) + fa3coa,Iso-C15:0 CoA Isopentadecanoyl-CoA => CoA + H+ + 1,2-diisopentadecanoyl-sn-glycerol 3-phosphate (13-methyl-tetradecanoyl, iso-C15) | cytosol | 2.3.1.51 | ERR2221385.contigs.RAST.CDS.780 or ERR2221385.contigs.RAST.CDS.1069 | -
isopentadecanoyl-phosphatidate cytidylyltransferase | CTP + H+ + 1,2-diisopentadecanoyl-sn-glycerol 3-phosphate (13-methyl-tetradecanoyl, iso-C15) => CDP-1,2-diisopentadecanoylglycerol (13-methyl-tetradecanoyl, iso-C15) + Diphosphate | cytosol | 2.7.7.41 | ERR2221385.contigs.RAST.CDS.1394 | -
isopentadecanoyl-CDPdiacylglycerolsn-glycerol-3-phosphate 3-phosphatidyltransferase | CDP-1,2-diisopentadecanoylglycerol (13-methyl-tetradecanoyl, iso-C15) + Glycerol 3-phosphate => CMP + H+ + Phosphatidylglycerophosphate (13-methyltetradecanoyl, iso-C15) | cytosol | 2.7.8.5 | ERR2221385.contigs.RAST.CDS.1377 or ERR2221385.contigs.RAST.CDS.1058 or ERR2221385.contigs.RAST.CDS.1347 | -
isohexadecanoyl-1-acylglycerol-3-phosphate O-acyltransferase | 1-isohexadecanoyl-sn-glycerol 3-phosphate (14-methyl-pentadecanoyl, iso-C16) + fa6coa,Iso-C16:0 CoA Isohexadecanoyl-CoA => CoA + H+ + 1,2-diisohexadecanoyl-sn-glycerol 3-phosphate (14-methyl-pentadecanoyl, iso-C16) | cytosol | 2.3.1.51 | ERR2221385.contigs.RAST.CDS.780 or ERR2221385.contigs.RAST.CDS.1069 | -
isohexadecanoyl-phosphatidate cytidylyltransferase | CTP + H+ + 1,2-diisohexadecanoyl-sn-glycerol 3-phosphate (14-methyl-pentadecanoyl, iso-C16) => CDP-1,2-diisohexadecanoylglycerol (14-methyl-pentadecanoyl, iso-C16) + Diphosphate | cytosol | 2.7.7.41 | ERR2221385.contigs.RAST.CDS.1394 | -
isohexadecanoyl-CDPdiacylglycerolsn-glycerol-3-phosphate 3-phosphatidyltransferase | CDP-1,2-diisohexadecanoylglycerol (14-methyl-pentadecanoyl, iso-C16) + Glycerol 3-phosphate => CMP + H+ + Phosphatidylglycerophosphate (14-methylpentadecanoyl, iso-C16) | cytosol | 2.7.8.5 | ERR2221385.contigs.RAST.CDS.1347 or ERR2221385.contigs.RAST.CDS.1377 or ERR2221385.contigs.RAST.CDS.1058 | -
1-tetradecanoyl-sn-glycerol 3-phosphate O-acyltransferase (n-C12:0) | 1-acyl-sn-glycerol 3-phosphate(2-) + Dodecanoyl-ACP (n-C12:0ACP) => acyl carrier protein + 1,2-didodecanoyl-sn-glycerol 3-phosphate | cytosol | 2.3.1.51 | ERR2221385.contigs.RAST.CDS.1069 or ERR2221385.contigs.RAST.CDS.780 | -
2-methylbutanoyl-CoA[acyl-carrier-protein] transferase | 2-methylbutanoyl-CoA(4-) + acyl carrier protein <=> 2-methylbutanoyl-ACP,2-methylbutyryl-ACP + CoA | cytosol | 2.3.1.180 | - | -
14-methyl-hexa-decanoyl-ACP[acyl-carrier-protein] transferase | 14-methyl-hexa-decanoyl-ACP + CoA <=> acyl carrier protein + fa12coa,Anteiso-C17:0 CoA Anteisoheptadecanoyl-CoA | cytosol | 2.3.1.180 | - | -
15-methyl-hexa-decanoyl-ACP[acyl-carrier-protein] transferase | 15-methyl-hexa-decanoyl-ACP + CoA <=> acyl carrier protein + fa11coa, Iso-C17:0 CoA Isoheptadecanoyl-CoA | cytosol | 2.3.1.180 | - | -
3-methylbutanoyl-CoA[acyl-carrier-protein] transferase | acyl carrier protein + Isovaleryl-CoA <=> 3-methylbutanoyl-ACP,isovaleryl-ACP + CoA | cytosol | 2.3.1.180 | - | -
stearyl-ACP[acyl-carrier-protein] transferase | CoA + Octadecanoyl-ACP (n-C18:0ACP) <=> acyl carrier protein + Stearoyl-CoA (n-C18:0CoA) | cytosol | 2.3.1.180 | - | -
stearoyl-1-acylglycerol-3-phosphate O-acyltransferase | 1-octadecanoyl-sn-glycerol 3-phosphate + Stearoyl-CoA (n-C18:0CoA) => CoA + 1,2-dioctadecanoyl-sn-glycerol 3-phosphate | cytosol | 2.3.1.51 | ERR2221385.contigs.RAST.CDS.1069 or ERR2221385.contigs.RAST.CDS.780 | -
CDP-diacylglycerol synthetase (n-C18:0) | CTP + H+ + 1,2-dioctadecanoyl-sn-glycerol 3-phosphate => CDP-1,2-dioctadecanoylglycerol + Diphosphate | cytosol | 2.7.7.41 | ERR2221385.contigs.RAST.CDS.1394 | -
Phosphatidylglycerol synthase (n-C18:0) | CDP-1,2-dioctadecanoylglycerol + Glycerol 3-phosphate => CMP + H+ + Phosphatidylglycerophosphate (dioctadecanoyl, n-C18:0) | cytosol | 2.7.8.5 | ERR2221385.contigs.RAST.CDS.1347 or ERR2221385.contigs.RAST.CDS.1058 or ERR2221385.contigs.RAST.CDS.1377 | -
phosphatidylglycerol phosphate phosphatase (n-C18:0) | H2O + Phosphatidylglycerophosphate (dioctadecanoyl, n-C18:0) => Phosphatidylglycerol (dioctadecanoyl, n-C18:0) + phosphate | cytosol | 3.1.3.27 | - | -
stearoyl-cardiolipin synthase | 2 Phosphatidylglycerol (dioctadecanoyl, n-C18:0) <=> cardiolipin (tetraoctadecanoyl, n-C18:0) + Glycerol | cytosol | 2.7.8.- | - | -
anteisoheptadecanoyl-cardiolipin synthase | 2 Phosphatidylglycerol (14-methyl-hexadecanoyl, anteiso-C17) <=> cardiolipin (14-methyl-hexadecanoyl, anteiso-C17) + Glycerol | cytosol | 2.7.8.- | - | -
isoheptadecanoyl-cardiolipin synthase | 2 Phosphatidylglycerol (15-methyl-hexadecanoyl, iso-C17) <=> cardiolipin (15-methyl-hexadecanoyl, iso-C17) + Glycerol | cytosol | 2.7.8.- | - | -
Glycerol dehydrogenase | Glycerol + NAD+ => glycerone + H+ + NADH | cytosol | 1.1.1.6 | ERR2221385.contigs.RAST.CDS.1585 | -
Phosphatidylserine syntase (n-C18:0) | CDP-1,2-dioctadecanoylglycerol + L-serine => CMP + H+ + phosphatidylserine (dioctadecanoyl, n-C18:0) | cytosol | 2.7.8.8 | - | -
Phosphatidylserine decarboxylase (n-C18:0) | H+ + phosphatidylserine (dioctadecanoyl, n-C18:0) => CO2 + phosphatidylethanolamine (dioctadecanoyl, n-C18:0) | cytosol | 4.1.1.65 | - | -
isoheptadecanoyl-1-acylglycerol-3-phosphate O-acyltransferase | 1-isoheptadecanoyl-sn-glycerol 3-phosphate (15-methyl-hexadecanoyl, iso-C17) + fa11coa, Iso-C17:0 CoA Isoheptadecanoyl-CoA => CoA + 1,2-diisoheptadecanoyl-sn-glycerol 3-phosphate (15-methyl-hexadecanoyl, iso-C17) | cytosol | 2.3.1.51 | ERR2221385.contigs.RAST.CDS.1069 or ERR2221385.contigs.RAST.CDS.780 | -
isoheptadecanoyl-phosphatidate cytidylyltransferase | CTP + H+ + 1,2-diisoheptadecanoyl-sn-glycerol 3-phosphate (15-methyl-hexadecanoyl, iso-C17) => CDP-1,2-diisoheptadecanoylglycerol (15-methyl-hexadecanoyl, iso-C17) + Diphosphate | cytosol | 2.7.7.41 | ERR2221385.contigs.RAST.CDS.1394 | -
isoheptadecanoyl-CDPdiacylglycerolsn-glycerol-3-phosphate 3-phosphatidyltransferase | CDP-1,2-diisoheptadecanoylglycerol (15-methyl-hexadecanoyl, iso-C17) + Glycerol 3-phosphate => CMP + H+ + Phosphatidylglycerophosphate (15-methyl-hexadecanoyl, iso-C17) | cytosol | 2.7.8.5 | ERR2221385.contigs.RAST.CDS.1347 or ERR2221385.contigs.RAST.CDS.1377 or ERR2221385.contigs.RAST.CDS.1058 | -
isoheptadecanoyl-Phosphatidylglycerophosphate phosphohydrolase | H2O + Phosphatidylglycerophosphate (15-methyl-hexadecanoyl, iso-C17) => Phosphatidylglycerol (15-methyl-hexadecanoyl, iso-C17) + phosphate | cytosol | 3.1.3.27 | - | -
isoheptadecanoyl-CDPdiacylglycerol-serine O-phosphatidyltransferase | CDP-1,2-diisoheptadecanoylglycerol (15-methyl-hexadecanoyl, iso-C17) + L-serine => CMP + H+ + Phosphatidylserine (15-methyl-hexadecanoyl, iso-C17) | cytosol | 2.7.8.8 | - | -
isoheptadecanoyl-phosphatidylserine decarboxylase | H+ + Phosphatidylserine (15-methyl-hexadecanoyl, iso-C17) => CO2 + Phosphatidylethanolamine (15-methyl-hexadecanoyl, iso-C17) | cytosol | 4.1.1.65 | - | -
isoheptadecanoyl-glycerol-3-phosphate O-acyltransferase | Glycerol 3-phosphate + fa11coa, Iso-C17:0 CoA Isoheptadecanoyl-CoA => 1-isoheptadecanoyl-sn-glycerol 3-phosphate (15-methyl-hexadecanoyl, iso-C17) + CoA | cytosol | 2.3.1.15 | - | -
anteisoheptadecanoyl-1-acylglycerol-3-phosphate O-acyltransferase | 1-anteisoheptadecanoyl-sn-glycerol 3-phosphate (14-methyl-hexadecanoyl, anteiso-C17) + fa12coa,Anteiso-C17:0 CoA Anteisoheptadecanoyl-CoA => CoA + 1,2-dianteisoheptadecanoyl-sn-glycerol 3-phosphate (14-methyl-hexadecanoyl, anteiso-C17) | cytosol | 2.3.1.51 | ERR2221385.contigs.RAST.CDS.1069 or ERR2221385.contigs.RAST.CDS.780 | -
anteisoheptadecanoyl-phosphatidate cytidylyltransferase | CTP + H+ + 1,2-dianteisoheptadecanoyl-sn-glycerol 3-phosphate (14-methyl-hexadecanoyl, anteiso-C17) => CDP-1,2-dianteisoheptadecanoylglycerol (14-methyl-hexadecanoyl, anteiso-C17) + Diphosphate | cytosol | 2.7.7.41 | ERR2221385.contigs.RAST.CDS.1394 | -
anteisoheptadecanoyl-CDPdiacylglycerolsn-glycerol-3-phosphate 3-phosphatidyltransferase | CDP-1,2-dianteisoheptadecanoylglycerol (14-methyl-hexadecanoyl, anteiso-C17) + Glycerol 3-phosphate => CMP + H+ + Phosphatidylglycerophosphate (14-methyl-hexadecanoyl, anteiso-C17) | cytosol | 2.7.8.5 | ERR2221385.contigs.RAST.CDS.1347 or ERR2221385.contigs.RAST.CDS.1058 or ERR2221385.contigs.RAST.CDS.1377 | -
anteisoheptadecanoyl-Phosphatidylglycerophosphate phosphohydrolase | H2O + Phosphatidylglycerophosphate (14-methyl-hexadecanoyl, anteiso-C17) => Phosphatidylglycerol (14-methyl-hexadecanoyl, anteiso-C17) + phosphate | cytosol | 3.1.3.27 | - | -
anteisoheptadecanoyl-CDPdiacylglycerol-serine O-phosphatidyltransferase | CDP-1,2-dianteisoheptadecanoylglycerol (14-methyl-hexadecanoyl, anteiso-C17) + L-serine => CMP + H+ + Phosphatidylserine (14-methyl-hexadecanoyl, anteiso-C17) | cytosol | 2.7.8.8 | - | -
anteisoheptadecanoyl-phosphatidylserine decarboxylase | H+ + Phosphatidylserine (14-methyl-hexadecanoyl, anteiso-C17) => CO2 + Phosphatidylethanolamine (14-methyl-hexadecanoyl, anteiso-C17) | cytosol | 4.1.1.65 | - | -
anteisoheptadecanoyl-glycerol-3-phosphate O-acyltransferase | fa12coa,Anteiso-C17:0 CoA Anteisoheptadecanoyl-CoA + Glycerol 3-phosphate => 1-anteisoheptadecanoyl-sn-glycerol 3-phosphate (14-methyl-hexadecanoyl, anteiso-C17) + CoA | cytosol | 2.3.1.15 | - | -
CDP-diacylglycerol synthetase (n-C12:0) | CTP + H+ + 1,2-didodecanoyl-sn-glycerol 3-phosphate => CDP-1,2-didodecanoylglycerol + Diphosphate | cytosol | 2.7.7.41 | ERR2221385.contigs.RAST.CDS.1394 | -
Phosphatidylglycerol synthase (n-C12:0) | CDP-1,2-didodecanoylglycerol + Glycerol 3-phosphate => CMP + H+ + Phosphatidylglycerophosphate (didodecanoyl, n-C12:0) | cytosol | 2.7.8.5 | ERR2221385.contigs.RAST.CDS.1058 or ERR2221385.contigs.RAST.CDS.1377 or ERR2221385.contigs.RAST.CDS.1347 | -
1-tetradecanoyl-sn-glycerol 3-phosphate O-acyltransferase (n-C14:0) | 1-tetradecanoyl-sn-glycerol 3-phosphate + Myristoyl-ACP (n-C14:0ACP) => acyl carrier protein + 1,2-ditetradecanoyl-sn-glycerol 3-phosphate | cytosol | 2.3.1.51 | ERR2221385.contigs.RAST.CDS.1069 or ERR2221385.contigs.RAST.CDS.780 | -
1-tetradec-7-enoyl-sn-glycerol 3-phosphate O-acyltransferase (n-C14:1) | 1-tetradec-7-enoyl-sn-glycerol 3-phosphate + cis-tetradec-7-enoyl-[acyl-carrier protein] (n-C14:1) => acyl carrier protein + 1,2-ditetradec-7-enoyl-sn-glycerol 3-phosphate | cytosol | 2.3.1.51 | ERR2221385.contigs.RAST.CDS.780 or ERR2221385.contigs.RAST.CDS.1069 | -
CDP-diacylglycerol synthetase (n-C14:1) | CTP + H+ + 1,2-ditetradec-7-enoyl-sn-glycerol 3-phosphate => CDP-1,2-ditetradec-7-enoylglycerol + Diphosphate | cytosol | 2.7.7.41 | ERR2221385.contigs.RAST.CDS.1394 | -
Phosphatidylglycerol synthase (n-C14:1) | CDP-1,2-ditetradec-7-enoylglycerol + Glycerol 3-phosphate => CMP + H+ + Phosphatidylglycerophosphate (ditetradec-7-enoyl, n-C14:1) | cytosol | 2.7.8.5 | ERR2221385.contigs.RAST.CDS.1058 or ERR2221385.contigs.RAST.CDS.1377 or ERR2221385.contigs.RAST.CDS.1347 | -
1-hexadecanoyl-sn-glycerol 3-phosphate O-acyltransferase (n-C16:0) | 1-hexadecanoyl-sn-glycerol 3-phosphate + Palmitoyl-ACP (n-C16:0ACP) => acyl carrier protein + 1,2-dihexadecanoyl-sn-glycerol 3-phosphate | cytosol | 2.3.1.51 | ERR2221385.contigs.RAST.CDS.780 or ERR2221385.contigs.RAST.CDS.1069 | -
1-hexadec-7-enoyl-sn-glycerol 3-phosphate O-acyltransferase (n-C16:1) | 1-hexadec-9-enoyl-sn-glycerol 3-phosphate + cis-hexadec-9-enoyl-[acyl-carrier protein] (n-C16:1) => acyl carrier protein + 1,2-dihexadec-9-enoyl-sn-glycerol 3-phosphate | cytosol | 2.3.1.51 | ERR2221385.contigs.RAST.CDS.1069 or ERR2221385.contigs.RAST.CDS.780 | -
CDP-diacylglycerol synthetase (n-C16:1) | CTP + H+ + 1,2-dihexadec-9-enoyl-sn-glycerol 3-phosphate => CDP-1,2-dihexadec-9-enoylglycerol + Diphosphate | cytosol | 2.7.7.41 | ERR2221385.contigs.RAST.CDS.1394 | -
Phosphatidylglycerol synthase (n-C16:1) | CDP-1,2-dihexadec-9-enoylglycerol + Glycerol 3-phosphate => CMP + H+ + Phosphatidylglycerophosphate (dihexadec-9-enoyl, n-C16:1) | cytosol | 2.7.8.5 | ERR2221385.contigs.RAST.CDS.1347 or ERR2221385.contigs.RAST.CDS.1058 or ERR2221385.contigs.RAST.CDS.1377 | -
1-octadec-7-enoyl-sn-glycerol 3-phosphate O-acyltransferase (n-C18:1) | 1-octadec-11-enoyl-sn-glycerol 3-phosphate + cis-octadec-11-enoyl-[acyl-carrier protein] (n-C18:1) => acyl carrier protein + 1,2-dioctadec-11-enoyl-sn-glycerol 3-phosphate | cytosol | 2.3.1.51 | ERR2221385.contigs.RAST.CDS.780 or ERR2221385.contigs.RAST.CDS.1069 | -
CDP-diacylglycerol synthetase (n-C18:1) | CTP + H+ + 1,2-dioctadec-11-enoyl-sn-glycerol 3-phosphate => CDP-1,2-dioctadec-11-enoylglycerol + Diphosphate | cytosol | 2.7.7.41 | ERR2221385.contigs.RAST.CDS.1394 | -
Phosphatidylglycerol synthase (n-C18:1) | CDP-1,2-dioctadec-11-enoylglycerol + Glycerol 3-phosphate => CMP + H+ + Phosphatidylglycerophosphate (dioctadec-11-enoyl, n-C18:1) | cytosol | 2.7.8.5 | ERR2221385.contigs.RAST.CDS.1347 or ERR2221385.contigs.RAST.CDS.1058 or ERR2221385.contigs.RAST.CDS.1377 | -
Glycerophosphodiester Phosphodiesterase (Glycerophosphocholine) | sn-Glycero-3-phosphocholine + H2O => Choline + Glycerol 3-phosphate + H+ | cytosol | 3.1.4.2, 3.1.4.46 | ERR2221385.contigs.RAST.CDS.635 | -
glycerol-3-phosphate acyltransferase (C18:0) | Glycerol 3-phosphate + Octadecanoyl-ACP (n-C18:0ACP) => 1-octadecanoyl-sn-glycerol 3-phosphate + acyl carrier protein | cytosol | 2.3.1.15 | - | -
1-octadecanoyl-sn-glycerol 3-phosphate O-acyltransferase (n-C18:0) | 1-octadecanoyl-sn-glycerol 3-phosphate + Octadecanoyl-ACP (n-C18:0ACP) => acyl carrier protein + 1,2-dioctadecanoyl-sn-glycerol 3-phosphate | cytosol | 2.3.1.51 | ERR2221385.contigs.RAST.CDS.780 or ERR2221385.contigs.RAST.CDS.1069 | -
Lysophospholipase L1 (2-acylglycerophosphotidate, n-C18:0) | 1-octadecanoyl-sn-glycerol 3-phosphate + H2O => Glycerol 3-phosphate + H+ + octadecanoate (n-C18:0) | cytosol | 3.1.1.5 | ERR2221385.contigs.RAST.CDS.748 | -
glycerol-3-phosphate cytidylyltransferase | CTP + Glycerol 3-phosphate + H+ => CDPglycerol + Diphosphate | cytosol | 2.7.7.39 | - | -
Glycerol-3-Phosphate Dehydrogenase (NAD) | Glycerol 3-phosphate + NAD+ <=> Dihydroxyacetone phosphate + H+ + NADH | cytosol | 1.1.1.94 | ERR2221385.contigs.RAST.CDS.781 | -
glycerol-3-phosphate dehydrogenase (NADP) | Glycerol 3-phosphate + NADP+ => Dihydroxyacetone phosphate + H+ + NADPH | cytosol | 1.1.1.94 | ERR2221385.contigs.RAST.CDS.781 | -
Lysophospholipase L1 (2-acylglycerophosphotidate, n-C12:0) | 1-acyl-sn-glycerol 3-phosphate(2-) + H2O => laurate + Glycerol 3-phosphate + H+ | cytosol | 3.1.1.5 | ERR2221385.contigs.RAST.CDS.748 | -
Lysophospholipase L1 (2-acylglycerophosphotidate, n-C14:0) | 1-tetradecanoyl-sn-glycerol 3-phosphate + H2O => Glycerol 3-phosphate + H+ + tetradecanoate (n-C14:0) | cytosol | 3.1.1.5 | ERR2221385.contigs.RAST.CDS.748 | -
Lysophospholipase L1 (2-acylglycerophosphotidate, n-C14:1) | 1-tetradec-7-enoyl-sn-glycerol 3-phosphate + H2O => Glycerol 3-phosphate + H+ + tetradecenoate (n-C14:1) | cytosol | 3.1.1.5 | ERR2221385.contigs.RAST.CDS.748 | -
Lysophospholipase L1 (2-acylglycerophosphotidate, n-C16:0) | 1-hexadecanoyl-sn-glycerol 3-phosphate + H2O => Glycerol 3-phosphate + H+ + Hexadecanoate (n-C16:0) | cytosol | 3.1.1.5 | ERR2221385.contigs.RAST.CDS.748 | -
Lysophospholipase L1 (2-acylglycerophosphotidate, n-C16:1) | 1-hexadec-9-enoyl-sn-glycerol 3-phosphate + H2O => Glycerol 3-phosphate + H+ + Hexadecenoate (n-C16:1) | cytosol | 3.1.1.5 | ERR2221385.contigs.RAST.CDS.748 | -
Lysophospholipase L1 (2-acylglycerophosphotidate, n-C18:1) | 1-octadec-11-enoyl-sn-glycerol 3-phosphate + H2O => Glycerol 3-phosphate + H+ + octadecenoate (n-C18:1) | cytosol | 3.1.1.5 | ERR2221385.contigs.RAST.CDS.748 | -
Lysophospholipase L1 (2-acylglycerophosphoethanolamine, n-C12:0) | 1-Acyl-sn-glycero-3-phosphoethanolamine (n-C12:0) + H2O => laurate + sn-Glycero-3-phosphoethanolamine + H+ | cytosol | 3.1.1.5 | ERR2221385.contigs.RAST.CDS.748 | -
Glycerophosphodiester phosphodiesterase (Glycerophosphoethanolamine) | sn-Glycero-3-phosphoethanolamine + H2O => Ethanolamine + Glycerol 3-phosphate + H+ | cytosol | 3.1.4.46 | ERR2221385.contigs.RAST.CDS.635 | -
Lysophospholipase L1 (2-acylglycerophosphoethanolamine, n-C14:0) | 1-Acyl-sn-glycero-3-phosphoethanolamine (n-C14:0) + H2O => sn-Glycero-3-phosphoethanolamine + H+ + tetradecanoate (n-C14:0) | cytosol | 3.1.1.5 | ERR2221385.contigs.RAST.CDS.748 | -
Lysophospholipase L1 (2-acylglycerophosphoethanolamine, n-C14:1) | 1-Acyl-sn-glycero-3-phosphoethanolamine (n-C14:1) + H2O => sn-Glycero-3-phosphoethanolamine + H+ + tetradecenoate (n-C14:1) | cytosol | 3.1.1.5 | ERR2221385.contigs.RAST.CDS.748 | -
Lysophospholipase L1 (2-acylglycerophosphoethanolamine, n-C16:0) | 1-Acyl-sn-glycero-3-phosphoethanolamine (n-C16:0) + H2O => sn-Glycero-3-phosphoethanolamine + H+ + Hexadecanoate (n-C16:0) | cytosol | 3.1.1.5 | ERR2221385.contigs.RAST.CDS.748 | -
Lysophospholipase L1 (2-acylglycerophosphoethanolamine, n-C16:1) | 1-Acyl-sn-glycero-3-phosphoethanolamine (n-C16:1) + H2O => sn-Glycero-3-phosphoethanolamine + H+ + Hexadecenoate (n-C16:1) | cytosol | 3.1.1.5 | ERR2221385.contigs.RAST.CDS.748 | -
Lysophospholipase L1 (2-acylglycerophosphoethanolamine, n-C18:0) | 1-Acyl-sn-glycero-3-phosphoethanolamine (n-C18:0) + H2O => sn-Glycero-3-phosphoethanolamine + H+ + octadecanoate (n-C18:0) | cytosol | 3.1.1.5 | ERR2221385.contigs.RAST.CDS.748 | -
Lysophospholipase L1 (2-acylglycerophosphoethanolamine, n-C18:1) | 1-Acyl-sn-glycero-3-phosphoethanolamine (n-C18:1) + H2O => sn-Glycero-3-phosphoethanolamine + H+ + octadecenoate (n-C18:1) | cytosol | 3.1.1.5 | ERR2221385.contigs.RAST.CDS.748 | -
Lysophospholipase L1 (2-acylglycerophosphoglycerol, n-C12:0) | 1-Acyl-sn-glycero-3-phosphoglycerol (n-C12:0) + H2O => laurate + Glycerophosphoglycerol + H+ | cytosol | 3.1.1.5 | ERR2221385.contigs.RAST.CDS.748 | -
Glycerophosphodiester phosphodiesterase (Glycerophosphoglycerol) | Glycerophosphoglycerol + H2O => Glycerol 3-phosphate + Glycerol + H+ | cytosol | 3.1.4.46 | ERR2221385.contigs.RAST.CDS.635 | -
Lysophospholipase L1 (2-acylglycerophosphoglycerol, n-C14:0) | 1-Acyl-sn-glycero-3-phosphoglycerol (n-C14:0) + H2O => Glycerophosphoglycerol + H+ + tetradecanoate (n-C14:0) | cytosol | 3.1.1.5 | ERR2221385.contigs.RAST.CDS.748 | -
Lysophospholipase L1 (2-acylglycerophosphoglycerol, n-C14:1) | 1-Acyl-sn-glycero-3-phosphoglycerol (n-C14:1) + H2O => Glycerophosphoglycerol + H+ + tetradecenoate (n-C14:1) | cytosol | 3.1.1.5 | ERR2221385.contigs.RAST.CDS.748 | -
Lysophospholipase L1 (2-acylglycerophosphoglycerol, n-C16:0) | 1-Acyl-sn-glycero-3-phosphoglycerol (n-C16:0) + H2O => Glycerophosphoglycerol + H+ + Hexadecanoate (n-C16:0) | cytosol | 3.1.1.5 | ERR2221385.contigs.RAST.CDS.748 | -
Lysophospholipase L1 (2-acylglycerophosphoglycerol, n-C16:1) | 1-Acyl-sn-glycero-3-phosphoglycerol (n-C16:1) + H2O => Glycerophosphoglycerol + H+ + Hexadecenoate (n-C16:1) | cytosol | 3.1.1.5 | ERR2221385.contigs.RAST.CDS.748 | -
Lysophospholipase L1 (2-acylglycerophosphoglycerol, n-C18:0) | 1-Acyl-sn-glycero-3-phosphoglycerol (n-C18:0) + H2O => Glycerophosphoglycerol + H+ + octadecanoate (n-C18:0) | cytosol | 3.1.1.5 | ERR2221385.contigs.RAST.CDS.748 | -
Lysophospholipase L1 (2-acylglycerophosphoglycerol, n-C18:1) | 1-Acyl-sn-glycero-3-phosphoglycerol (n-C18:1) + H2O => Glycerophosphoglycerol + H+ + octadecenoate (n-C18:1) | cytosol | 3.1.1.5 | ERR2221385.contigs.RAST.CDS.748 | -
Lysophospholipase L2 (2-acylglycerophosphotidate, n-C12:0) | 2-dodecanoyl-sn-glycerol 3-phosphate + H2O => laurate + Glycerol 3-phosphate + 2 H+ | cytosol | 3.1.1.5 | ERR2221385.contigs.RAST.CDS.748 | -
Lysophospholipase L2 (2-acylglycerophosphotidate, n-C14:0) | 2-tetradecanoyl-sn-glycerol 3-phosphate + H2O => Glycerol 3-phosphate + 2 H+ + tetradecanoate (n-C14:0) | cytosol | 3.1.1.5 | ERR2221385.contigs.RAST.CDS.748 | -
Lysophospholipase L2 (2-acylglycerophosphotidate, n-C14:1) | 2-tetradec-7-enoyl-sn-glycerol 3-phosphate + H2O => Glycerol 3-phosphate + 2 H+ + tetradecenoate (n-C14:1) | cytosol | 3.1.1.5 | ERR2221385.contigs.RAST.CDS.748 | -
Lysophospholipase L2 (2-acylglycerophosphotidate, n-C16:0) | 2-hexadecanoyl-sn-glycerol 3-phosphate + H2O => Glycerol 3-phosphate + 2 H+ + Hexadecanoate (n-C16:0) | cytosol | 3.1.1.5 | ERR2221385.contigs.RAST.CDS.748 | -
Lysophospholipase L2 (2-acylglycerophosphotidate, n-C16:1) | 2-hexadec-9-enoyl-sn-glycerol 3-phosphate + H2O => Glycerol 3-phosphate + 2 H+ + Hexadecenoate (n-C16:1) | cytosol | 3.1.1.5 | ERR2221385.contigs.RAST.CDS.748 | -
Lysophospholipase L2 (2-acylglycerophosphotidate, n-C18:0) | 2-octadecanoyl-sn-glycerol 3-phosphate + H2O => Glycerol 3-phosphate + 2 H+ + octadecanoate (n-C18:0) | cytosol | 3.1.1.5 | ERR2221385.contigs.RAST.CDS.748 | -
Lysophospholipase L2 (2-acylglycerophosphotidate, n-C18:1) | 2-octadec-11-enoyl-sn-glycerol 3-phosphate + H2O => Glycerol 3-phosphate + 2 H+ + octadecenoate (n-C18:1) | cytosol | 3.1.1.5 | ERR2221385.contigs.RAST.CDS.748 | -
Lysophospholipase L2 (2-acylglycerophosphoethanolamine, n-C12:0) | 2-Acyl-sn-glycero-3-phosphoethanolamine (n-C12:0) + H2O => laurate + sn-Glycero-3-phosphoethanolamine + H+ | cytosol | 3.1.1.5 | ERR2221385.contigs.RAST.CDS.748 | -
Lysophospholipase L2 (2-acylglycerophosphoethanolamine, n-C14:0) | 2-Acyl-sn-glycero-3-phosphoethanolamine (n-C14:0) + H2O => sn-Glycero-3-phosphoethanolamine + H+ + tetradecanoate (n-C14:0) | cytosol | 3.1.1.5 | ERR2221385.contigs.RAST.CDS.748 | -
Lysophospholipase L2 (2-acylglycerophosphoethanolamine, n-C14:1) | 2-Acyl-sn-glycero-3-phosphoethanolamine (n-C14:1) + H2O => sn-Glycero-3-phosphoethanolamine + H+ + tetradecenoate (n-C14:1) | cytosol | 3.1.1.5 | ERR2221385.contigs.RAST.CDS.748 | -
Lysophospholipase L2 (2-acylglycerophosphoethanolamine, n-C16:0) | 2-Acyl-sn-glycero-3-phosphoethanolamine (n-C16:0) + H2O => sn-Glycero-3-phosphoethanolamine + H+ + Hexadecanoate (n-C16:0) | cytosol | 3.1.1.5 | ERR2221385.contigs.RAST.CDS.748 | -
Lysophospholipase L2 (2-acylglycerophosphoethanolamine, n-C16:1) | 2-Acyl-sn-glycero-3-phosphoethanolamine (n-C16:1) + H2O => sn-Glycero-3-phosphoethanolamine + H+ + Hexadecenoate (n-C16:1) | cytosol | 3.1.1.5 | ERR2221385.contigs.RAST.CDS.748 | -
Lysophospholipase L2 (2-acylglycerophosphoethanolamine, n-C18:0) | 2-Acyl-sn-glycero-3-phosphoethanolamine (n-C18:0) + H2O => sn-Glycero-3-phosphoethanolamine + H+ + octadecanoate (n-C18:0) | cytosol | 3.1.1.5 | ERR2221385.contigs.RAST.CDS.748 | -
Lysophospholipase L2 (2-acylglycerophosphoethanolamine, n-C18:1) | 2-Acyl-sn-glycero-3-phosphoethanolamine (n-C18:1) + H2O => sn-Glycero-3-phosphoethanolamine + H+ + octadecenoate (n-C18:1) | cytosol | 3.1.1.5 | ERR2221385.contigs.RAST.CDS.748 | -
Lysophospholipase L2 (2-acylglycerophosphoglycerol, n-C12:0) | 2-Acyl-sn-glycero-3-phosphoglycerol (n-C12:0) + H2O => laurate + Glycerophosphoglycerol + H+ | cytosol | 3.1.1.5 | ERR2221385.contigs.RAST.CDS.748 | -
Lysophospholipase L2 (2-acylglycerophosphoglycerol, n-C14:0) | 2-Acyl-sn-glycero-3-phosphoglycerol (n-C14:0) + H2O => Glycerophosphoglycerol + H+ + tetradecanoate (n-C14:0) | cytosol | 3.1.1.5 | ERR2221385.contigs.RAST.CDS.748 | -
Lysophospholipase L2 (2-acylglycerophosphoglycerol, n-C14:1) | 2-Acyl-sn-glycero-3-phosphoglycerol (n-C14:1) + H2O => Glycerophosphoglycerol + H+ + tetradecenoate (n-C14:1) | cytosol | 3.1.1.5 | ERR2221385.contigs.RAST.CDS.748 | -
Lysophospholipase L2 (2-acylglycerophosphoglycerol, n-C16:0) | 2-Acyl-sn-glycero-3-phosphoglycerol (n-C16:0) + H2O => Glycerophosphoglycerol + H+ + Hexadecanoate (n-C16:0) | cytosol | 3.1.1.5 | ERR2221385.contigs.RAST.CDS.748 | -
Lysophospholipase L2 (2-acylglycerophosphoglycerol, n-C16:1) | 2-Acyl-sn-glycero-3-phosphoglycerol (n-C16:1) + H2O => Glycerophosphoglycerol + H+ + Hexadecenoate (n-C16:1) | cytosol | 3.1.1.5 | ERR2221385.contigs.RAST.CDS.748 | -
Lysophospholipase L2 (2-acylglycerophosphoglycerol, n-C18:0) | 2-Acyl-sn-glycero-3-phosphoglycerol (n-C18:0) + H2O => Glycerophosphoglycerol + H+ + octadecanoate (n-C18:0) | cytosol | 3.1.1.5 | ERR2221385.contigs.RAST.CDS.748 | -
Lysophospholipase L2 (2-acylglycerophosphoglycerol, n-C18:1) | 2-Acyl-sn-glycero-3-phosphoglycerol (n-C18:1) + H2O => Glycerophosphoglycerol + H+ + octadecenoate (n-C18:1) | cytosol | 3.1.1.5 | ERR2221385.contigs.RAST.CDS.748 | -

Genes: ERR2221385.contigs.RAST.CDS.780, ERR2221385.contigs.RAST.CDS.1069, ERR2221385.contigs.RAST.CDS.1394, ERR2221385.contigs.RAST.CDS.781, ERR2221385.contigs.RAST.CDS.1585, ERR2221385.contigs.RAST.CDS.635, ERR2221385.contigs.RAST.CDS.748, ERR2221385.contigs.RAST.CDS.1058, ERR2221385.contigs.RAST.CDS.1377, ERR2221385.contigs.RAST.CDS.1347

Subsystem: Glycerophospholipid metabolism